Tetrahydrofolate biosynthesis in Chytriomyces confervae

Class: Cofactor biosynthesis. Proteins placed by automatic annotation (unreviewed entries).

Sub-pathway: 4-aminobenzoate from chorismate
Step 1 of 2: aminodeoxychorismate synthase (EC 2.6.1.85). Genes: CcCBS67573_g08574 (A0A507EJ53)
  chorismate + L-glutamine = 4-amino-4-deoxychorismate + L-glutamate [RHEA:11672]

Sub-pathway: 7,8-dihydrofolate from 2-amino-4-hydroxy-6-hydroxymethyl-7,8-dihydropteridine diphosphate and 4-aminobenzoate
Step 1 of 2: dihydropteroate synthase (EC 2.5.1.15); 2-amino-4-hydroxy-6-hydroxymethyldihydropteridine diphosphokinase (EC 2.7.6.3); dihydroneopterin aldolase (EC 4.1.2.25). Genes: CcCBS67573_g05785 (A0A507FB99)
  (7,8-dihydropterin-6-yl)methyl diphosphate + 4-aminobenzoate = 7,8-dihydropteroate + diphosphate [RHEA:19949]
  6-hydroxymethyl-7,8-dihydropterin + ATP = (7,8-dihydropterin-6-yl)methyl diphosphate + AMP + H(+) [RHEA:11412]
  7,8-dihydroneopterin = 6-hydroxymethyl-7,8-dihydropterin + glycolaldehyde [RHEA:10540]

Not placed at a step:
Other members. Genes: DFR1 (CcCBS67573_g05263, A0A507FDW3)
